DTDP-L-rhamnose biosynthesis in Alkalilimnicola ehrlichii

Class: Carbohydrate biosynthesis. Proteins placed by automatic annotation (unreviewed entries).

Member: dTDP-4-dehydrorhamnose reductase (EC 1.1.1.133). Genes: CAL65_10025 (A0A3E0WWT9)
  dTDP-beta-L-rhamnose + NADP(+) = dTDP-4-dehydro-beta-L-rhamnose + NADPH + H(+) [RHEA:21796]
